Lipoprotein biosynthesis (N-acyl transfer) in Pantoea rodasii

Class: Protein modification. Proteins placed by automatic annotation (unreviewed entries).

Member: apolipoprotein N-acyltransferase (EC 2.3.1.269). Genes: lnt (PRCB_14725, A0A2M9WAW0)
  N-terminal S-1,2-diacyl-sn-glyceryl-L-cysteinyl-[lipoprotein] + a glycerophospholipid = N-acyl-S-1,2-diacyl-sn-glyceryl-L-cysteinyl-[lipoprotein] + a 2-acyl-sn-glycero-3-phospholipid + H(+) [RHEA:48228]
